Pathway: Pyrimidine metabolism - Staphylococcus caprae
KEGG pathway scar00240
Organism: Staphylococcus caprae (Prokaryotes > Bacteria > Bacilli > Staphylococcus)
The steps and any description are KEGG's general ones. This genome's genes are matched to them by orthology.
Class: Metabolism > Nucleotide metabolism

Pyrimidine deoxyribonucleotide biosynthesis, UDP => dTTP (module M00938, complete in this genome)
Step 1: UDP => dUDP. dUDP + Thioredoxin disulfide + H2O <=> Thioredoxin + UDP (R02018, EC 1.17.4.1). Catalysed by ribonucleoside-diphosphate reductase alpha chain: nrdE (DWB96_10575); ribonucleoside-diphosphate reductase beta chain: nrdF (DWB96_10570).
Step 2: dUDP <=> dUTP. ATP + dUDP <=> ADP + dUTP (R02331, EC 2.7.4.6). Catalysed by nucleoside-diphosphate kinase: DWB96_06940.
Step 3: dUTP => dUMP. dUTP + H2O <=> dUMP + Diphosphate (R02100, EC 3.6.1.23). Catalysed by dUTP diphosphatase: DWB96_08705, DWB96_11465.
Step 4: dUMP => dTMP. dUMP + 5,10-Methylenetetrahydrofolate <=> Dihydrofolate + dTMP (R02101, EC 2.1.1.45). Catalysed by thymidylate synthase: DWB96_07110.
Step 5: dTMP => dTDP. ATP + dTMP <=> ADP + dTDP (R02094, EC 2.7.4.9). Catalysed by dTMP kinase: DWB96_12245.
Step 6: dTDP <=> dTTP. ATP + dTDP <=> ADP + dTTP (R02093, EC 2.7.4.6). Catalysed by nucleoside-diphosphate kinase: DWB96_06940.

Pyrimidine ribonucleotide biosynthesis, UMP => UDP/UTP,CDP/CTP (module M00052, complete in this genome)
Step 1: UMP <=> UDP. ATP + UMP <=> ADP + UDP (R00158, EC 2.7.4.22). Catalysed by uridylate kinase: DWB96_08100.
Step 2: UDP <=> UTP. ATP + UDP <=> ADP + UTP (R00156, EC 2.7.4.6). Catalysed by nucleoside-diphosphate kinase: DWB96_06940.
Step 3: UTP => CTP. ATP + UTP + Ammonia <=> ADP + Orthophosphate + CTP (R00571, EC 6.3.4.2). Catalysed by CTP synthase: DWB96_04035. Alternatively: ATP + UTP + L-Glutamine + H2O <=> ADP + Orthophosphate + CTP + L-Glutamate (R00573, EC 6.3.4.2). Catalysed by CTP synthase: DWB96_04035.
Step 4: CTP <=> CDP. ATP + CDP <=> ADP + CTP (R00570, EC 2.7.4.6). Catalysed by nucleoside-diphosphate kinase: DWB96_06940.

Deoxyribonucleotide biosynthesis, ADP/GDP/CDP/UDP => dATP/dGTP/dCTP/dUTP (module M00053, complete in this genome)
Step 1: ADP => dADP. dADP + Thioredoxin disulfide + H2O <=> Thioredoxin + ADP (R02017, EC 1.17.4.1). Catalysed by ribonucleoside-diphosphate reductase alpha chain: nrdE; ribonucleoside-diphosphate reductase beta chain: nrdF.
Step 2: dADP => dATP. ATP + dADP <=> ADP + dATP (R01137, EC 2.7.4.6). Catalysed by nucleoside-diphosphate kinase: DWB96_06940.
Step 3: New starting compound: GDP => dGDP. dGDP + Thioredoxin disulfide + H2O <=> GDP + Thioredoxin (R02019, EC 1.17.4.1). Catalysed by ribonucleoside-diphosphate reductase alpha chain: nrdE; ribonucleoside-diphosphate reductase beta chain: nrdF.
Step 4: dGDP => dGTP. ATP + dGDP <=> ADP + dGTP (R01857, EC 2.7.4.6). Catalysed by nucleoside-diphosphate kinase: DWB96_06940.
Step 5: New starting compound: CDP => dCDP. dCDP + Thioredoxin disulfide + H2O <=> Thioredoxin + CDP (R02024, EC 1.17.4.1). Catalysed by ribonucleoside-diphosphate reductase alpha chain: nrdE; ribonucleoside-diphosphate reductase beta chain: nrdF.
Step 6: dCDP <=> dCTP. ATP + dCDP <=> ADP + dCTP (R02326, EC 2.7.4.6). Catalysed by nucleoside-diphosphate kinase: DWB96_06940.
Step 7: New starting compound: UDP => dUDP. Reaction R02018 (nrdE, nrdF), as in step 1 of module M00938.
Step 8: dUDP <=> dUTP. Reaction R02331 (DWB96_06940), as in step 2 of module M00938.

De novo pyrimidine biosynthesis, glutamine (+ PRPP) => UMP (module M00051, partly present)
Step 1: L-Glutamine => Carbamoyl phosphate. 2 ATP + L-Glutamine + HCO3- + H2O <=> 2 ADP + Orthophosphate + L-Glutamate + Carbamoyl phosphate (R00575, EC 6.3.5.5). Catalysed by carbamoyl-phosphate synthase large subunit: DWB96_08385; carbamoyl-phosphate synthase small subunit: DWB96_08390.
Step 2: Carbamoyl phosphate => N-Carbamoyl-L-aspartate. Carbamoyl phosphate + L-Aspartate <=> Orthophosphate + N-Carbamoyl-L-aspartate (R01397, EC 2.1.3.2). Catalysed by aspartate carbamoyltransferase catalytic subunit: DWB96_08400.
Step 3: N-Carbamoyl-L-aspartate <=> (S)-Dihydroorotate. (S)-Dihydroorotate + H2O <=> N-Carbamoyl-L-aspartate (R01993, EC 3.5.2.3). Catalysed by dihydroorotase: DWB96_08395.
Step 4: (S)-Dihydroorotate <=> Orotate. (S)-Dihydroorotate + Fumarate <=> Orotate + Succinate (R01867, EC 1.3.98.1). Catalysed by dihydroorotate dehydrogenase (fumarate): DWB96_01845.
Step 5: Orotate + 5-Phospho-alpha-D-ribose 1-diphosphate <=> Orotidine 5'-phosphate. Orotidine 5'-phosphate + Diphosphate <=> Orotate + 5-Phospho-alpha-D-ribose 1-diphosphate (R01870, EC 2.4.2.10). Catalysed by orotate phosphoribosyltransferase: DWB96_08375.
Step 6: Orotidine 5'-phosphate => UMP. Orotidine 5'-phosphate <=> UMP + CO2 (R00965, EC 4.1.1.23). Catalysed by orotidine-5'-phosphate decarboxylase: DWB96_08380.

Further reactions
- Uracil => UMP. UMP + Diphosphate <=> Uracil + 5-Phospho-alpha-D-ribose 1-diphosphate (R00966, EC 2.4.2.9). Catalysed by uracil phosphoribosyltransferase: DWB96_04115; pyrimidine operon attenuation protein / uracil phosphoribosyltransferase: DWB96_08410.
- UMP => Uridine. UMP + H2O <=> Uridine + Orthophosphate (R00963, EC 3.1.3.5). Catalysed by 5'-nucleotidase / UDP-sugar diphosphatase: DWB96_11760.
- Uridine => UMP. ATP + Uridine <=> ADP + UMP (R00964, EC 2.7.1.48). Catalysed by uridine kinase: DWB96_06280.
- Uridine => UMP. UTP + Uridine <=> UDP + UMP (R00967). Catalysed by uridine kinase: DWB96_06280.
- Uridine => UMP. GTP + Uridine <=> GDP + UMP (R00968, EC 2.7.1.48). Catalysed by uridine kinase: DWB96_06280.
- Uridine => UMP. ITP + Uridine <=> IDP + UMP (R00970). Catalysed by uridine kinase: DWB96_06280.
- Uridine <=> Uracil. Uridine + Orthophosphate <=> Uracil + alpha-D-Ribose 1-phosphate (R01876, EC 2.4.2.2). Catalysed by pyrimidine-nucleoside phosphorylase: DWB96_03985.
- Uridine => UMP. dGTP + Uridine <=> dGDP + UMP (R01880). Catalysed by uridine kinase: DWB96_06280.
- Uridine => UMP. dTTP + Uridine <=> dTDP + UMP (R02097). Catalysed by uridine kinase: DWB96_06280.
- Uridine => UMP. dCTP + Uridine <=> dCDP + UMP (R02327). Catalysed by uridine kinase: DWB96_06280.
- Uridine => UMP. dUTP + Uridine <=> dUDP + UMP (R02332). Catalysed by uridine kinase: DWB96_06280.
- dUMP => dUDP. ATP + dUMP <=> ADP + dUDP (R02098, EC 2.7.4.9). Catalysed by dTMP kinase: DWB96_12245.
- dUMP => Deoxyuridine. dUMP + H2O <=> Deoxyuridine + Orthophosphate (R02102, EC 3.1.3.5). Catalysed by 5'-nucleotidase / UDP-sugar diphosphatase: DWB96_11760.
- Deoxyuridine => dUMP. ATP + Deoxyuridine <=> ADP + dUMP (R02099, EC 2.7.1.21). Catalysed by thymidine kinase: DWB96_04080.
- Deoxyuridine <=> Uracil. Deoxyuridine + Orthophosphate <=> Uracil + 2-Deoxy-D-ribose 1-phosphate (R02484, EC 2.4.2.2). Catalysed by pyrimidine-nucleoside phosphorylase: DWB96_03985.
- dTMP => Thymidine. dTMP + H2O <=> Thymidine + Orthophosphate (R01569, EC 3.1.3.5). Catalysed by 5'-nucleotidase / UDP-sugar diphosphatase: DWB96_11760.
- Thymidine => dTMP. ATP + Thymidine <=> ADP + dTMP (R01567, EC 2.7.1.21). Catalysed by thymidine kinase: DWB96_04080.
- Thymidine <=> Thymine + 2-Deoxy-D-ribose 1-phosphate. Thymidine + Orthophosphate <=> Thymine + 2-Deoxy-D-ribose 1-phosphate (R01570, EC 2.4.2.2). Catalysed by pyrimidine-nucleoside phosphorylase: DWB96_03985.
- UTP => dUTP. UTP + Formate <=> dUTP + CO2 + H2O (R11635, EC 1.1.98.6). Catalysed by ribonucleoside-triphosphate reductase (formate): DWB96_01595.
- Cytosine <=> Cytidine. Cytidine + Orthophosphate <=> Cytosine + alpha-D-Ribose 1-phosphate (R02296, EC 2.4.2.2). Catalysed by pyrimidine-nucleoside phosphorylase: DWB96_03985.
- Cytidine => CMP. ATP + Cytidine <=> ADP + CMP (R00513, EC 2.7.1.48). Catalysed by uridine kinase: DWB96_06280.
- CMP => Cytidine. CMP + H2O <=> Cytidine + Orthophosphate (R00511, EC 3.1.3.5). Catalysed by 5'-nucleotidase / UDP-sugar diphosphatase: DWB96_11760.
- Cytidine => CMP. UTP + Cytidine <=> UDP + CMP (R00516). Catalysed by uridine kinase: DWB96_06280.
- CMP <=> CDP. ATP + CMP <=> ADP + CDP (R00512, EC 2.7.4.25). Catalysed by CMP/dCMP kinase: DWB96_06900.
- dCMP => dUMP. dCMP + H2O <=> dUMP + Ammonia (R01663, EC 3.5.4.12). Catalysed by dCMP deaminase: DWB96_06370.
- dCMP => Deoxycytidine. dCMP + H2O <=> Deoxycytidine + Orthophosphate (R01664, EC 3.1.3.5). Catalysed by 5'-nucleotidase / UDP-sugar diphosphatase: DWB96_11760.
- Deoxycytidine => dCMP. ATP + Deoxycytidine <=> ADP + dCMP (R01666, EC 2.7.1.74). Catalysed by deoxyadenosine/deoxycytidine kinase: DWB96_11730.
- dCMP <=> dCDP. ATP + dCMP <=> ADP + dCDP (R01665, EC 2.7.4.25). Catalysed by CMP/dCMP kinase: DWB96_06900.
- 2'-Deoxy-5-hydroxymethylcytidine-5'-diphosphate => 2'-Deoxy-5-hydroxymethylcytidine-5'-triphosphate. 2'-Deoxy-5-hydroxymethylcytidine-5'-diphosphate + ATP <=> 2'-Deoxy-5-hydroxymethylcytidine-5'-triphosphate + ADP (R00139, EC 2.7.4.6). Catalysed by nucleoside-diphosphate kinase: DWB96_06940.
- Deoxycytidine => Deoxyuridine. Deoxycytidine + H2O <=> Deoxyuridine + Ammonia (R02485, EC 3.5.4.5). Catalysed by cytidine deaminase: cdd (DWB96_06470).
- Cytidine => CMP. GTP + Cytidine <=> GDP + CMP (R00517, EC 2.7.1.48). Catalysed by uridine kinase: DWB96_06280.
- Cytidine => CMP. dATP + Cytidine <=> dADP + CMP (R01548). Catalysed by uridine kinase: DWB96_06280.
- Cytidine => Uridine. Cytidine + H2O <=> Uridine + Ammonia (R01878, EC 3.5.4.5). Catalysed by cytidine deaminase: cdd.
- Cytidine => CMP. dGTP + Cytidine <=> dGDP + CMP (R02091). Catalysed by uridine kinase: DWB96_06280.
- Cytidine => CMP. dCTP + Cytidine <=> dCDP + CMP (R02371). Catalysed by uridine kinase: DWB96_06280.
- Cytidine => CMP. dUTP + Cytidine <=> dUDP + CMP (R02372). Catalysed by uridine kinase: DWB96_06280.
- CTP => dCTP. CTP + Formate <=> dCTP + CO2 + H2O (R11636, EC 1.1.98.6). Catalysed by ribonucleoside-triphosphate reductase (formate): DWB96_01595.
- 2',3'-Cyclic UMP => 3'-UMP. 2',3'-Cyclic UMP + H2O <=> 3'-UMP (R03538, EC 3.1.4.16). Catalysed by 2',3'-cyclic-nucleotide 2'-phosphodiesterase / 3'-nucleotidase: DWB96_00940; 2',3'-cyclic-nucleotide 2'-phosphodiesterase: DWB96_07945.
- 3'-UMP => Uridine. 3'-UMP + H2O <=> Uridine + Orthophosphate (R01877, EC 3.1.3.6). Catalysed by 2',3'-cyclic-nucleotide 2'-phosphodiesterase / 3'-nucleotidase: DWB96_00940.
- 2',3'-Cyclic CMP => 3'-CMP. 2',3'-Cyclic CMP + H2O <=> 3'-CMP (R03929, EC 3.1.4.16). Catalysed by 2',3'-cyclic-nucleotide 2'-phosphodiesterase / 3'-nucleotidase: DWB96_00940; 2',3'-cyclic-nucleotide 2'-phosphodiesterase: DWB96_07945.
- 3'-CMP => Cytidine. 3'-CMP + H2O <=> Cytidine + Orthophosphate (R02370, EC 3.1.3.6). Catalysed by 2',3'-cyclic-nucleotide 2'-phosphodiesterase / 3'-nucleotidase: DWB96_00940.

Modules complete in this genome
- Pyrimidine ribonucleotide biosynthesis, UMP => UDP/UTP,CDP/CTP (M00052)
- Deoxyribonucleotide biosynthesis, ADP/GDP/CDP/UDP => dATP/dGTP/dCTP/dUTP (M00053)
- Pyrimidine deoxyribonucleotide biosynthesis, UDP => dTTP (M00938)
